# Streptomycin biosynthesis - Staphylococcus felis
KEGG pathway sfq00521
Organism: Staphylococcus felis (Prokaryotes > Bacteria > Bacilli > Staphylococcus)
Genes are placed on KEGG's reference pathway by orthology. The organism may not use every step.
Only part of this genome's gene assignments is listed here.
Class: Metabolism > Biosynthesis of other secondary metabolites

Reactions
- D-Glucose 1-phosphate <=> D-Glucose 6-phosphate (R08639, EC 5.4.2.2). Catalysed by phosphoglucomutase: C7J90_07020.
- 1D-myo-Inositol 3-phosphate => myo-Inositol. 1D-myo-Inositol 3-phosphate + H2O <=> myo-Inositol + Orthophosphate (R01187, EC 3.1.3.25). Catalysed by myo-inositol-1(or 4)-monophosphatase: C7J90_05555, C7J90_07355.
- D-Glucose => D-Glucose 6-phosphate. ATP + D-Glucose <=> ADP + D-Glucose 6-phosphate (R00299, EC 2.7.1.2). Catalysed by glucokinase: C7J90_09285.
